# nucleotide metabolism > degradation > purines

Organism: Physcomitrium patens
Source: MapMan bin assignment (MapMan 3, cosmoss V1.6)

Genes assigned to this bin (2):
- Pp1s41_115V6.1
- Pp1s41_115V6.2

Identifier: 23.2.2
Parent bin: nucleotide metabolism > degradation
